# Protein homeostasis > proteolysis > serine-type peptidase activities > chloroplast Clp-type protease complex

Organism: Phyllostachys edulis
Source: MapMan bin assignment (PLAZA 5.0)

Protein homeostasis > proteolysis > serine-type peptidase activities > chloroplast Clp-type protease complex > proteolytic core component ClpP1/3-6 (5):
- PH02Gene07788
- PH02Gene33928
- PH02Gene37444
- PH02Gene38282
- PH02Gene43412

Protein homeostasis > proteolysis > serine-type peptidase activities > chloroplast Clp-type protease complex > non-proteolytic core component ClpR (5):
PH02Gene13186, PH02Gene30205, PH02Gene36219, PH02Gene38132, PH02Gene46806

Protein homeostasis > proteolysis > serine-type peptidase activities > chloroplast Clp-type protease complex > plant-specific stabilizing component ClpT (2):
PH02Gene14133, PH02Gene25680

Protein homeostasis > proteolysis > serine-type peptidase activities > chloroplast Clp-type protease complex > chaperone component ClpC (5):
PH02Gene23743, PH02Gene17414, PH02Gene42865, PH02Gene17415, PH02Gene08967

Protein homeostasis > proteolysis > serine-type peptidase activities > chloroplast Clp-type protease complex > chaperone component ClpD (4):
PH02Gene05704 PH02Gene06149 PH02Gene25333 PH02Gene49801

Protein homeostasis > proteolysis > serine-type peptidase activities > chloroplast Clp-type protease complex > adaptor component ClpS (2):
PH02Gene41718 PH02Gene15409

Protein homeostasis > proteolysis > serine-type peptidase activities > chloroplast Clp-type protease complex > adaptor component ClpF (1):
PH02Gene00759

Identifier: 19.4.2.9
Parent bin: Protein homeostasis > proteolysis > serine-type peptidase activities
Child terms with annotated genes: Protein homeostasis > proteolysis > serine-type peptidase activities > chloroplast Clp-type protease complex > proteolytic core component ClpP1/3-6 (5); Protein homeostasis > proteolysis > serine-type peptidase activities > chloroplast Clp-type protease complex > non-proteolytic core component ClpR (5); Protein homeostasis > proteolysis > serine-type peptidase activities > chloroplast Clp-type protease complex > plant-specific stabilizing component ClpT (2); Protein homeostasis > proteolysis > serine-type peptidase activities > chloroplast Clp-type protease complex > chaperone component ClpC (5); Protein homeostasis > proteolysis > serine-type peptidase activities > chloroplast Clp-type protease complex > chaperone component ClpD (4); Protein homeostasis > proteolysis > serine-type peptidase activities > chloroplast Clp-type protease complex > adaptor component ClpS (2); Protein homeostasis > proteolysis > serine-type peptidase activities > chloroplast Clp-type protease complex > adaptor component ClpF (1)
